Organism: Sclerurus mexicanus. Proteins placed by automatic annotation (unreviewed entries).

Sub-pathway: lanosterol from farnesyl diphosphate
Step 1 of 3: squalene synthase (EC 2.5.1.21). Genes: Fdft1 (SCLMEX_R09325, A0A7K8W7B5)
  2 (2E,6E)-farnesyl diphosphate + NADH + H(+) = squalene + 2 diphosphate + NAD(+) [RHEA:32299]
  2 (2E,6E)-farnesyl diphosphate + NADPH + H(+) = squalene + 2 diphosphate + NADP(+) [RHEA:32295]
  presqualene diphosphate + NADPH + H(+) = squalene + diphosphate + NADP(+) [RHEA:22232]
  2 (2E,6E)-farnesyl diphosphate = presqualene diphosphate + diphosphate [RHEA:22672]
  presqualene diphosphate + NADH + H(+) = squalene + diphosphate + NAD(+) [RHEA:22228]
Step 2 of 3: squalene monooxygenase (EC 1.14.14.17). Genes: Sqle (SCLMEX_R11119, A0A7K8WJY7)
  squalene + reduced [NADPH--hemoprotein reductase] + O2 = (S)-2,3-epoxysqualene + oxidized [NADPH--hemoprotein reductase] + H2O + H(+) [RHEA:25282]

Pathway: lanosterol biosynthesis (terpene metabolism) in Sclerurus mexicanus.
